A KEGG organism pathway
Organism: Seriola lalandi dorsalis (Yellowtail amberjack) (Eukaryotes > Animals > Fishes > other Teleostei)
Genes are placed on KEGG's reference pathway by orthology. The organism may not use every step.

Genes:
  111651415: 5S ribosomal RNA [K01981]
  111651473: 5S ribosomal RNA [K01981]
  mrpl1 (111660961): 39S ribosomal protein L1, mitochondrial isoform X1 [K02863]
  mrpl10 (111655390): 39S ribosomal protein L10, mitochondrial [K02864]
  rpl10a (111670809): 60S ribosomal protein L10a [K02865]
  rpl10 (111654845): 60S ribosomal protein L10 [K02866]
  mrpl11 (111666358): 39S ribosomal protein L11, mitochondrial [K02867]
  rpl11 (111645567): 60S ribosomal protein L11 [K02868]
  111660169: 60S ribosomal protein L11-like [K02868]
  rpl12 (111656623): 60S ribosomal protein L12 isoform X1 [K02870]
  mrpl13 (111657197): 39S ribosomal protein L13, mitochondrial [K02871]
  rpl13a (111644797): 60S ribosomal protein L13a [K02872]
  rpl13 (111658355): 60S ribosomal protein L13 [K02873]
  mrpl14 (111669492): 39S ribosomal protein L14, mitochondrial [K02874]
  rpl14 (111671484): 60S ribosomal protein L14 [K02875]
  mrpl15 (111656565): 39S ribosomal protein L15, mitochondrial [K02876]
  rpl15 (111660091): 60S ribosomal protein L15 [K02877]
  mrpl16 (111668351): 39S ribosomal protein L16, mitochondrial [K02878]
  mrpl17 (111657266): 39S ribosomal protein L17, mitochondrial [K02879]
  rpl17 (111649405): 60S ribosomal protein L17 [K02880]
  111649865: 60S ribosomal protein L17-like [K02880]
  mrpl18 (111646541): 39S ribosomal protein L18, mitochondrial [K02881]
  rpl18a (111671057): 60S ribosomal protein L18a [K02882]
  rpl18 (111652203): 60S ribosomal protein L18 [K02883]
  mrpl19 (111661382): 39S ribosomal protein L19, mitochondrial [K02884]
  111657085: 60S ribosomal protein L19-like [K02885]
  rpl19 (111658469): 60S ribosomal protein L19 [K02885]
  mrpl2 (111658920): 39S ribosomal protein L2, mitochondrial [K02886]
  mrpl20 (111660821): 39S ribosomal protein L20, mitochondrial [K02887]
  mrpl21 (111658789): 39S ribosomal protein L21, mitochondrial [K02888]
  rpl21 (111662826): 60S ribosomal protein L21 [K02889]
  mrpl22 (111655080): 39S ribosomal protein L22, mitochondrial [K02890]
  rpl22l1 (111647293): 60S ribosomal protein L22-like 1 [K02891]
  111648429: 60S ribosomal protein L22-like [K02891]
  111649375: 60S ribosomal protein L22-like 1 [K02891]
  111658871: 60S ribosomal protein L22 isoform X1 [K02891]
  rpl22 (111660658): 60S ribosomal protein L22-like [K02891]
  mrpl23 (111661783): 39S ribosomal protein L23, mitochondrial [K02892]
  111645350: 60S ribosomal protein L23A-like [K02893]
  rpl23a (111666177): 60S ribosomal protein L23a [K02893]
  rpl23 (111662480): 60S ribosomal protein L23 [K02894]
  mrpl24 (111657572): 39S ribosomal protein L24, mitochondrial [K02895]
  rpl24 (111662103): 60S ribosomal protein L24 [K02896]
  rsl24d1 (111666875): probable ribosome biogenesis protein RLP24 [K02896]
  rpl26 (111664663): 60S ribosomal protein L26 [K02898]
  mrpl27 (111651442): 39S ribosomal protein L27, mitochondrial [K02899]
  rpl27a (111649162): 60S ribosomal protein L27a [K02900]
  rpl27 (111660524): 60S ribosomal protein L27 [K02901]
  mrpl28 (111656002): 39S ribosomal protein L28, mitochondrial [K02902]
  rpl28 (111652408): 60S ribosomal protein L28 [K02903]
  111666663: 60S ribosomal protein L28-like [K02903]
  rpl29 (111670174): 60S ribosomal protein L29 [K02905]
  mrpl3 (111659400): 39S ribosomal protein L3, mitochondrial isoform X1 [K02906]
  mrpl30 (111654360): 39S ribosomal protein L30, mitochondrial [K02907]
  rpl30 (111659209): 60S ribosomal protein L30 [K02908]
  rpl31 (111644411): 60S ribosomal protein L31 [K02910]
  mrpl32 (111658049): 39S ribosomal protein L32, mitochondrial [K02911]
  rpl32 (111667196): 60S ribosomal protein L32 [K02912]
  mrpl33 (111656296): 39S ribosomal protein L33, mitochondrial [K02913]
  mrpl34 (111671112): 39S ribosomal protein L34, mitochondrial isoform X1 [K02914]
  rpl34 (111649898): 60S ribosomal protein L34 [K02915]
  111660110: 60S ribosomal protein L34-like [K02915]
  mrpl35 (111659824): 39S ribosomal protein L35, mitochondrial [K02916]
  rpl35a (111663333): 60S ribosomal protein L35a [K02917]
  rpl35 (111647883): 60S ribosomal protein L35 [K02918]
  mrpl36 (111671427): 39S ribosomal protein L36, mitochondrial [K02919]
  rpl36 (111656934): 60S ribosomal protein L36 [K02920]
  rpl37a (111666480): 60S ribosomal protein L37a [K02921]
  rpl37 (111656780): 60S ribosomal protein L37 [K02922]
  rpl38 (111673502): 60S ribosomal protein L38 [K02923]
  rpl39 (111648315): 60S ribosomal protein L39 [K02924]
  rpl3 (111660578): 60S ribosomal protein L3 [K02925]
  111667506: 60S ribosomal protein L3-like [K02925]
  mrpl4 (111658796): 39S ribosomal protein L4, mitochondrial [K02926]
  111645827: ubiquitin-60S ribosomal protein L40-like [K02927]
  uba52 (111649938): ubiquitin-60S ribosomal protein L40 [K02927]
  111671125: ubiquitin-60S ribosomal protein L40-like [K02927]
  111645764: 60S ribosomal protein L44-like [K02929]
  rpl36a (111648316): 60S ribosomal protein L36a [K02929]
  111659901: 60S ribosomal protein L4-B-like [K02930]
  rpl4 (111667017): 60S ribosomal protein L4 [K02930]
  rpl5a (111661264): 60S ribosomal protein L5-like [K02932]
  rpl5b (111662621): 60S ribosomal protein L5 [K02932]
  rpl6 (111665972): 60S ribosomal protein L6 [K02934]
  mrpl12 (111653712): 39S ribosomal protein L12, mitochondrial [K02935]
  rpl7a (111668064): 60S ribosomal protein L7a [K02936]
  rpl7 (111662914): 60S ribosomal protein L7 [K02937]
  rpl8 (111665796): 60S ribosomal protein L8 [K02938]
  mrpl9 (111657612): 39S ribosomal protein L9, mitochondrial [K02939]
  rpl9 (111664072): 60S ribosomal protein L9 [K02940]
  rplp0 (111670943): 60S acidic ribosomal protein P0 isoform X1 [K02941]
  rplp1 (111662375): 60S acidic ribosomal protein P1 [K02942]
  rplp2a (111662364): 60S acidic ribosomal protein P2-like [K02943]
  111668273: LOW QUALITY PROTEIN: 60S acidic ribosomal protein P2-like [K02943]
  mrps10 (111658328): 28S ribosomal protein S10, mitochondrial-like [K02946]
  111668236: 28S ribosomal protein S10, mitochondrial-like [K02946]
  rps10 (111657936): 40S ribosomal protein S10 [K02947]
  mrps11 (111672280): 28S ribosomal protein S11, mitochondrial [K02948]
  rps11 (111660636): 40S ribosomal protein S11 [K02949]
  mrps12 (111646931): 28S ribosomal protein S12, mitochondrial [K02950]
  rps12 (111665220): 40S ribosomal protein S12 [K02951]
  rps13 (111650465): 40S ribosomal protein S13 [K02953]
  mrps14 (111654421): 28S ribosomal protein S14, mitochondrial [K02954]
  rps14 (111669789): 40S ribosomal protein S14 [K02955]
  mrps15 (111661601): 28S ribosomal protein S15, mitochondrial [K02956]
  rps15a (111666728): 40S ribosomal protein S15a [K02957]
  rps15 (111671065): 40S ribosomal protein S15 [K02958]
  mrps16 (111657923): 28S ribosomal protein S16, mitochondrial [K02959]
  rps16 (111660004): 40S ribosomal protein S16 [K02960]
  mrps17 (111647438): 28S ribosomal protein S17, mitochondrial [K02961]
  111649735: 40S ribosomal protein S17 [K02962]
  111670113: 40S ribosomal protein S17-like [K02962]
  mrps18c (111648934): 28S ribosomal protein S18c, mitochondrial [K02963]
  mrps18a (111672748): 39S ribosomal protein S18a, mitochondrial isoform X1 [K02963]
  rps18 (111665709): 40S ribosomal protein S18 [K02964]
  rps19 (111651149): 40S ribosomal protein S19 [K02966]
  111657635: 40S ribosomal protein S19 [K02966]
  mrps2 (111666769): 28S ribosomal protein S2, mitochondrial [K02967]
  rps20 (111648832): 40S ribosomal protein S20 [K02969]
  mrps21 (111657651): 28S ribosomal protein S21, mitochondrial [K02970]
  rps21 (111644161): 40S ribosomal protein S21 isoform X1 [K02971]
  rps23 (111668185): 40S ribosomal protein S23 [K02973]
  111652155: 40S ribosomal protein S24-like isoform X1 [K02974]
  rps24 (111670074): 40S ribosomal protein S24 isoform X1 [K02974]
  rps25 (111651330): 40S ribosomal protein S25 [K02975]
  rps26 (111667800): 40S ribosomal protein S26 [K02976]
  rps27a (111648910): ubiquitin-40S ribosomal protein S27a-like [K02977]
  rps27.2 (111652200): 40S ribosomal protein S27 [K02978]
  111654270: 40S ribosomal protein S27-like [K02978]
  rps27.1 (111657657): 40S ribosomal protein S27 [K02978]
  rps27l (111667033): 40S ribosomal protein S27-like [K02978]
  rps28 (111671064): 40S ribosomal protein S28 [K02979]
  rps29 (111672728): 40S ribosomal protein S29 [K02980]
  rps2 (111667561): 40S ribosomal protein S2 [K02981]
  faua (111672725): ubiquitin-like protein fubi and ribosomal protein S30 [K02983]
  rps3a (111655064): 40S ribosomal protein S3a [K02984]
  rps3 (111647551): 40S ribosomal protein S3 [K02985]
  rps4x (111667127): 40S ribosomal protein S4 [K02987]
  mrps5 (111662022): 28S ribosomal protein S5, mitochondrial [K02988]
  rps5 (111651738): 40S ribosomal protein S5 [K02989]
  mrps6 (111658928): 28S ribosomal protein S6, mitochondrial [K02990]
  rps6 (111664076): 40S ribosomal protein S6 [K02991]
  mrps7 (111645862): 28S ribosomal protein S7, mitochondrial [K02992]
  rps7 (111645225): 40S ribosomal protein S7 [K02993]
  rps8a (111668448): 40S ribosomal protein S8 [K02995]
  mrps9 (111665233): 28S ribosomal protein S9, mitochondrial [K02996]
  rps9 (111669842): 40S ribosomal protein S9 [K02997]
  rpsa (111662519): 40S ribosomal protein SA [K02998]
  rack1 (111646658): receptor of activated protein C kinase 1 [K14753]
  111648912: echinoderm microtubule-associated protein-like 6 [K14753]
  mrpl58 (111667097): peptidyl-tRNA hydrolase ICT1, mitochondrial [K15033; EC 3.1.1.29]
  mrps18b (111664592): 28S ribosomal protein S18b, mitochondrial [K16174]
  aurkaip1 (111654164): aurora kinase A-interacting protein (small subunit ribosomal protein S38) [K16830]
  mrps22 (111668881): 28S ribosomal protein S22, mitochondrial [K17401]
  111651708: 28S ribosomal protein S23, mitochondrial-like [K17402]
  111657314: 28S ribosomal protein S23, mitochondrial-like [K17402]
  mrps24 (111659478): 28S ribosomal protein S24, mitochondrial [K17403]
  mrps25 (111667164): 28S ribosomal protein S25, mitochondrial [K17404]
  mrps26 (111672834): 28S ribosomal protein S26, mitochondrial [K17405]
  mrps27 (111645176): 28S ribosomal protein S27, mitochondrial [K17406]
  111655220: 28S ribosomal protein S28, mitochondrial-like [K17407]
  mrps28 (111672880): 28S ribosomal protein S28, mitochondrial-like [K17407]
  dap3 (111652187): 28S ribosomal protein S29, mitochondrial [K17408]
  mrps30 (111654926): 39S ribosomal protein S30, mitochondrial [K17409]
  mrps31 (111666273): 28S ribosomal protein S31, mitochondrial [K17410]
  mrps33 (111664221): 28S ribosomal protein S33, mitochondrial [K17411]
  mrps34 (111657699): 28S ribosomal protein S34, mitochondrial [K17412]
  mrps35 (111650452): 28S ribosomal protein S35, mitochondrial [K17413]
  kgd4 (111651686): 28S ribosomal protein S36, mitochondrial [K17414]
  mrpl37 (111648349): 39S ribosomal protein L37, mitochondrial [K17418]
  mrpl38 (111656403): 39S ribosomal protein L38, mitochondrial [K17419]
  mrpl39 (111644449): 39S ribosomal protein L39, mitochondrial [K17420]
  mrpl40 (111665975): 39S ribosomal protein L40, mitochondrial [K17421]
  mrpl41 (111647948): 39S ribosomal protein L41, mitochondrial [K17422]
  mrpl42 (111663613): 39S ribosomal protein L42, mitochondrial [K17423]
  mrpl43 (111656156): 39S ribosomal protein L43, mitochondrial [K17424]
  mrpl44 (111649979): 39S ribosomal protein L44, mitochondrial [K17425; EC 3.1.26.-]
  mrpl45 (111658780): 39S ribosomal protein L45, mitochondrial [K17426]
  mrpl46 (111672265): 39S ribosomal protein L46, mitochondrial isoform X1 [K17427]
  mrpl47 (111650172): 39S ribosomal protein L47, mitochondrial [K17428]
  mrpl48 (111661681): 39S ribosomal protein L48, mitochondrial [K17429]
  mrpl49 (111654837): 39S ribosomal protein L49, mitochondrial [K17430]
  mrpl51 (111669928): 39S ribosomal protein L51, mitochondrial [K17432]
  mrpl52 (111647210): 39S ribosomal protein L52, mitochondrial [K17433]
  mrpl53 (111659373): 39S ribosomal protein L53, mitochondrial [K17434]
  mrpl54 (111654282): 39S ribosomal protein L54, mitochondrial [K17435]
  mrpl55 (111662619): 39S ribosomal protein L55, mitochondrial [K17436]
  ptcd3 (111667590): pentatricopeptide repeat domain-containing protein 3 (small subunit ribosomal protein S39) [K17659]

This pathway is Ribosome - Seriola lalandi dorsalis (Yellowtail amberjack).
KEGG pathway slal03010
Class: Genetic Information Processing > Translation
